A KEGG organism pathway
Organism: Zhongshania aliphaticivorans (Prokaryotes > Bacteria > other Gammaproteobacteria > Zhongshania)
The steps and any description are KEGG's general ones. This genome's genes are matched to them by orthology.
Only part of this genome's gene assignments is listed here.

Reaction sequence 1:
(1) Palmitoyl-CoA => trans-Hexadec-2-enoyl-CoA. Palmitoyl-CoA + FAD <=> trans-Hexadec-2-enoyl-CoA + FADH2 (R01279, EC 1.3.8.7, 1.3.8.8, 1.3.99.-). Catalysed by acyl-CoA dehydrogenase: AZF00_03780, AZF00_04025, AZF00_11270, AZF00_12230, AZF00_16915; long-chain-acyl-CoA dehydrogenase: AZF00_02645, AZF00_04040, AZF00_06115, AZF00_10320, AZF00_11545; acyl-CoA dehydrogenase: AZF00_00615.
(2) trans-Hexadec-2-enoyl-CoA <=> (S)-3-Hydroxyhexadecanoyl-CoA. (S)-3-Hydroxyhexadecanoyl-CoA <=> trans-Hexadec-2-enoyl-CoA + H2O (R04738, EC 4.2.1.17). Catalysed by 3-hydroxyacyl-CoA dehydrogenase / enoyl-CoA hydratase / 3-hydroxybutyryl-CoA epimerase: AZF00_01720, AZF00_02640, AZF00_04035, AZF00_11125, AZF00_11300; 3-hydroxyacyl-CoA dehydrogenase / enoyl-CoA hydratase / 3-hydroxybutyryl-CoA epimerase / enoyl-CoA isomerase: fadB (AZF00_09470).
(3) (S)-3-Hydroxyhexadecanoyl-CoA <=> 3-Oxopalmitoyl-CoA. (S)-3-Hydroxyhexadecanoyl-CoA + NAD+ <=> 3-Oxopalmitoyl-CoA + NADH + H+ (R04737, EC 1.1.1.35). Catalysed by 3-hydroxyacyl-CoA dehydrogenase / enoyl-CoA hydratase / 3-hydroxybutyryl-CoA epimerase: AZF00_01720, AZF00_02640, AZF00_04035, AZF00_11125, AZF00_11300; 3-hydroxyacyl-CoA dehydrogenase / enoyl-CoA hydratase / 3-hydroxybutyryl-CoA epimerase / enoyl-CoA isomerase: fadB; 3-hydroxyacyl-CoA dehydrogenase: AZF00_02845.
(4) 3-Oxopalmitoyl-CoA <=> Tetradecanoyl-CoA + Acetyl-CoA. Tetradecanoyl-CoA + Acetyl-CoA <=> CoA + 3-Oxopalmitoyl-CoA (R03991, EC 2.3.1.16). Catalysed by acetyl-CoA acyltransferase: AZF00_05305, AZF00_05335, AZF00_06465, AZF00_02785, fadA (AZF00_09465).
(5) Tetradecanoyl-CoA => trans-Tetradec-2-enoyl-CoA. Tetradecanoyl-CoA + FAD <=> trans-Tetradec-2-enoyl-CoA + FADH2 (R03990, EC 1.3.8.7, 1.3.8.8, 1.3.99.-). Catalysed by acyl-CoA dehydrogenase: AZF00_03780, AZF00_04025, AZF00_11270, AZF00_12230, AZF00_16915; long-chain-acyl-CoA dehydrogenase: AZF00_02645, AZF00_04040, AZF00_06115, AZF00_10320, AZF00_11545; acyl-CoA dehydrogenase: AZF00_00615.
(6) trans-Tetradec-2-enoyl-CoA <=> (S)-3-Hydroxytetradecanoyl-CoA. (S)-3-Hydroxytetradecanoyl-CoA <=> trans-Tetradec-2-enoyl-CoA + H2O (R04740, EC 4.2.1.17). Catalysed by 3-hydroxyacyl-CoA dehydrogenase / enoyl-CoA hydratase / 3-hydroxybutyryl-CoA epimerase: AZF00_01720, AZF00_02640, AZF00_04035, AZF00_11125, AZF00_11300; 3-hydroxyacyl-CoA dehydrogenase / enoyl-CoA hydratase / 3-hydroxybutyryl-CoA epimerase / enoyl-CoA isomerase: fadB.
(7) (S)-3-Hydroxytetradecanoyl-CoA <=> 3-Oxotetradecanoyl-CoA. (S)-3-Hydroxytetradecanoyl-CoA + NAD+ <=> 3-Oxotetradecanoyl-CoA + NADH (R04739, EC 1.1.1.35). Catalysed by 3-hydroxyacyl-CoA dehydrogenase / enoyl-CoA hydratase / 3-hydroxybutyryl-CoA epimerase: AZF00_01720, AZF00_02640, AZF00_04035, AZF00_11125, AZF00_11300; 3-hydroxyacyl-CoA dehydrogenase / enoyl-CoA hydratase / 3-hydroxybutyryl-CoA epimerase / enoyl-CoA isomerase: fadB; 3-hydroxyacyl-CoA dehydrogenase: AZF00_02845.
(8) 3-Oxotetradecanoyl-CoA <=> Lauroyl-CoA + Acetyl-CoA. Lauroyl-CoA + Acetyl-CoA <=> CoA + 3-Oxotetradecanoyl-CoA (R03858, EC 2.3.1.16). Catalysed by acetyl-CoA acyltransferase: AZF00_05305, AZF00_05335, AZF00_06465, AZF00_02785, fadA.
(9) Lauroyl-CoA => 2-trans-Dodecenoyl-CoA. Lauroyl-CoA + FAD <=> 2-trans-Dodecenoyl-CoA + FADH2 (R03857, EC 1.3.8.7, 1.3.8.8, 1.3.99.-). Catalysed by acyl-CoA dehydrogenase: AZF00_03780, AZF00_04025, AZF00_11270, AZF00_12230, AZF00_16915; long-chain-acyl-CoA dehydrogenase: AZF00_02645, AZF00_04040, AZF00_06115, AZF00_10320, AZF00_11545; acyl-CoA dehydrogenase: AZF00_00615.
(10) 2-trans-Dodecenoyl-CoA <=> (S)-3-Hydroxydodecanoyl-CoA. (S)-3-Hydroxydodecanoyl-CoA <=> 2-trans-Dodecenoyl-CoA + H2O (R04170, EC 4.2.1.17). Catalysed by 3-hydroxyacyl-CoA dehydrogenase / enoyl-CoA hydratase / 3-hydroxybutyryl-CoA epimerase: AZF00_01720, AZF00_02640, AZF00_04035, AZF00_11125, AZF00_11300; 3-hydroxyacyl-CoA dehydrogenase / enoyl-CoA hydratase / 3-hydroxybutyryl-CoA epimerase / enoyl-CoA isomerase: fadB.
(11) (S)-3-Hydroxydodecanoyl-CoA <=> 3-Oxododecanoyl-CoA. (S)-3-Hydroxydodecanoyl-CoA + NAD+ <=> 3-Oxododecanoyl-CoA + NADH + H+ (R04741, EC 1.1.1.35). Catalysed by 3-hydroxyacyl-CoA dehydrogenase / enoyl-CoA hydratase / 3-hydroxybutyryl-CoA epimerase: AZF00_01720, AZF00_02640, AZF00_04035, AZF00_11125, AZF00_11300; 3-hydroxyacyl-CoA dehydrogenase / enoyl-CoA hydratase / 3-hydroxybutyryl-CoA epimerase / enoyl-CoA isomerase: fadB; 3-hydroxyacyl-CoA dehydrogenase: AZF00_02845.
(12) 3-Oxododecanoyl-CoA <=> Decanoyl-CoA + Acetyl-CoA. Decanoyl-CoA + Acetyl-CoA <=> CoA + 3-Oxododecanoyl-CoA (R04742, EC 2.3.1.16). Catalysed by acetyl-CoA acyltransferase: AZF00_05305, AZF00_05335, AZF00_06465, AZF00_02785, fadA.
(13) Decanoyl-CoA => trans-Dec-2-enoyl-CoA. Decanoyl-CoA + FAD <=> trans-Dec-2-enoyl-CoA + FADH2 (R04754, EC 1.3.8.7, 1.3.8.8, 1.3.99.-). Catalysed by acyl-CoA dehydrogenase: AZF00_03780, AZF00_04025, AZF00_11270, AZF00_12230, AZF00_16915; long-chain-acyl-CoA dehydrogenase: AZF00_02645, AZF00_04040, AZF00_06115, AZF00_10320, AZF00_11545; acyl-CoA dehydrogenase: AZF00_00615.
(14) trans-Dec-2-enoyl-CoA <=> (S)-Hydroxydecanoyl-CoA. (S)-Hydroxydecanoyl-CoA <=> trans-Dec-2-enoyl-CoA + H2O (R04744, EC 4.2.1.17). Catalysed by 3-hydroxyacyl-CoA dehydrogenase / enoyl-CoA hydratase / 3-hydroxybutyryl-CoA epimerase: AZF00_01720, AZF00_02640, AZF00_04035, AZF00_11125, AZF00_11300; 3-hydroxyacyl-CoA dehydrogenase / enoyl-CoA hydratase / 3-hydroxybutyryl-CoA epimerase / enoyl-CoA isomerase: fadB.
(15) (S)-Hydroxydecanoyl-CoA <=> 3-Oxodecanoyl-CoA. (S)-Hydroxydecanoyl-CoA + NAD+ <=> 3-Oxodecanoyl-CoA + NADH + H+ (R04743, EC 1.1.1.35). Catalysed by 3-hydroxyacyl-CoA dehydrogenase: AZF00_02845.
(16) 3-Oxodecanoyl-CoA <=> Octanoyl-CoA + Acetyl-CoA. Octanoyl-CoA + Acetyl-CoA <=> CoA + 3-Oxodecanoyl-CoA (R03778, EC 2.3.1.16). Catalysed by acetyl-CoA acyltransferase: AZF00_05305, AZF00_05335, AZF00_06465, AZF00_02785, fadA.
(17) Octanoyl-CoA => trans-Oct-2-enoyl-CoA. Octanoyl-CoA + FAD <=> trans-Oct-2-enoyl-CoA + FADH2 (R03777, EC 1.3.8.7, 1.3.8.8, 1.3.99.-). Catalysed by acyl-CoA dehydrogenase: AZF00_03780, AZF00_04025, AZF00_11270, AZF00_12230, AZF00_16915; long-chain-acyl-CoA dehydrogenase: AZF00_02645, AZF00_04040, AZF00_06115, AZF00_10320, AZF00_11545; acyl-CoA dehydrogenase: AZF00_00615.
(18) trans-Oct-2-enoyl-CoA <=> (S)-3-Hydroxyoctanoyl-CoA. (S)-3-Hydroxyoctanoyl-CoA <=> trans-Oct-2-enoyl-CoA + H2O (R04746, EC 4.2.1.17). Catalysed by 3-hydroxyacyl-CoA dehydrogenase / enoyl-CoA hydratase / 3-hydroxybutyryl-CoA epimerase: AZF00_01720, AZF00_02640, AZF00_04035, AZF00_11125, AZF00_11300; 3-hydroxyacyl-CoA dehydrogenase / enoyl-CoA hydratase / 3-hydroxybutyryl-CoA epimerase / enoyl-CoA isomerase: fadB.
(19) (S)-3-Hydroxyoctanoyl-CoA <=> 3-Oxooctanoyl-CoA. (S)-3-Hydroxyoctanoyl-CoA + NAD+ <=> 3-Oxooctanoyl-CoA + NADH + H+ (R04745, EC 1.1.1.35). Catalysed by 3-hydroxyacyl-CoA dehydrogenase / enoyl-CoA hydratase / 3-hydroxybutyryl-CoA epimerase: AZF00_01720, AZF00_02640, AZF00_04035, AZF00_11125, AZF00_11300; 3-hydroxyacyl-CoA dehydrogenase / enoyl-CoA hydratase / 3-hydroxybutyryl-CoA epimerase / enoyl-CoA isomerase: fadB; 3-hydroxyacyl-CoA dehydrogenase: AZF00_02845.
(20) 3-Oxooctanoyl-CoA <=> Hexanoyl-CoA + Acetyl-CoA. Hexanoyl-CoA + Acetyl-CoA <=> CoA + 3-Oxooctanoyl-CoA (R04747, EC 2.3.1.16). Catalysed by acetyl-CoA acyltransferase: AZF00_05305, AZF00_05335, AZF00_06465, AZF00_02785, fadA.
(21) Hexanoyl-CoA => trans-Hex-2-enoyl-CoA. Hexanoyl-CoA + FAD <=> trans-Hex-2-enoyl-CoA + FADH2 (R04751, EC 1.3.8.7, 1.3.8.8, 1.3.99.-). Catalysed by acyl-CoA dehydrogenase: AZF00_03780, AZF00_04025, AZF00_11270, AZF00_12230, AZF00_16915; long-chain-acyl-CoA dehydrogenase: AZF00_02645, AZF00_04040, AZF00_06115, AZF00_10320, AZF00_11545; acyl-CoA dehydrogenase: AZF00_00615.
(22) trans-Hex-2-enoyl-CoA <=> (S)-Hydroxyhexanoyl-CoA. (S)-Hydroxyhexanoyl-CoA <=> trans-Hex-2-enoyl-CoA + H2O (R04749, EC 4.2.1.17). Catalysed by 3-hydroxyacyl-CoA dehydrogenase / enoyl-CoA hydratase / 3-hydroxybutyryl-CoA epimerase: AZF00_01720, AZF00_02640, AZF00_04035, AZF00_11125, AZF00_11300; 3-hydroxyacyl-CoA dehydrogenase / enoyl-CoA hydratase / 3-hydroxybutyryl-CoA epimerase / enoyl-CoA isomerase: fadB.
(23) (S)-Hydroxyhexanoyl-CoA <=> 3-Oxohexanoyl-CoA. (S)-Hydroxyhexanoyl-CoA + NAD+ <=> 3-Oxohexanoyl-CoA + NADH + H+ (R04748, EC 1.1.1.35). Catalysed by 3-hydroxyacyl-CoA dehydrogenase / enoyl-CoA hydratase / 3-hydroxybutyryl-CoA epimerase: AZF00_01720, AZF00_02640, AZF00_04035, AZF00_11125, AZF00_11300; 3-hydroxyacyl-CoA dehydrogenase / enoyl-CoA hydratase / 3-hydroxybutyryl-CoA epimerase / enoyl-CoA isomerase: fadB; 3-hydroxyacyl-CoA dehydrogenase: AZF00_02845.
(24) 3-Oxohexanoyl-CoA <=> Butanoyl-CoA + Acetyl-CoA. Acetyl-CoA + Butanoyl-CoA <=> CoA + 3-Oxohexanoyl-CoA (R01177, EC 2.3.1.16, 2.3.1.9). Catalysed by acetyl-CoA C-acetyltransferase: AZF00_01715, AZF00_02635, AZF00_03770, AZF00_03975, AZF00_04135, AZF00_05305, AZF00_05335, AZF00_05700, AZF00_06035, AZF00_06040, AZF00_06465, AZF00_10300, AZF00_11130, AZF00_11255, AZF00_11305, AZF00_12295, AZF00_12780, AZF00_13185, AZF00_16365; acetyl-CoA acyltransferase: AZF00_05305, AZF00_05335, AZF00_06465, AZF00_02785, fadA.
(25) Butanoyl-CoA => Crotonoyl-CoA. Butanoyl-CoA + FAD <=> FADH2 + Crotonoyl-CoA (R01175, EC 1.3.8.7, 1.3.99.-). Catalysed by acyl-CoA dehydrogenase: AZF00_03780, AZF00_04025, AZF00_11270, AZF00_12230, AZF00_16915; acyl-CoA dehydrogenase: AZF00_00615.
(26) Crotonoyl-CoA <=> (S)-3-Hydroxybutanoyl-CoA. (S)-3-Hydroxybutanoyl-CoA <=> Crotonoyl-CoA + H2O (R03026, EC 4.2.1.17). Catalysed by 3-hydroxyacyl-CoA dehydrogenase / enoyl-CoA hydratase / 3-hydroxybutyryl-CoA epimerase: AZF00_01720, AZF00_02640, AZF00_04035, AZF00_11125, AZF00_11300; 3-hydroxyacyl-CoA dehydrogenase / enoyl-CoA hydratase / 3-hydroxybutyryl-CoA epimerase / enoyl-CoA isomerase: fadB.
(27) (S)-3-Hydroxybutanoyl-CoA <=> Acetoacetyl-CoA. (S)-3-Hydroxybutanoyl-CoA + NAD+ <=> Acetoacetyl-CoA + NADH + H+ (R01975, EC 1.1.1.35). Catalysed by 3-hydroxyacyl-CoA dehydrogenase / enoyl-CoA hydratase / 3-hydroxybutyryl-CoA epimerase: AZF00_01720, AZF00_02640, AZF00_04035, AZF00_11125, AZF00_11300; 3-hydroxyacyl-CoA dehydrogenase / enoyl-CoA hydratase / 3-hydroxybutyryl-CoA epimerase / enoyl-CoA isomerase: fadB; 3-hydroxyacyl-CoA dehydrogenase: AZF00_02845.
(28) Acetoacetyl-CoA <=> Acetyl-CoA. 2 Acetyl-CoA <=> CoA + Acetoacetyl-CoA (R00238, EC 2.3.1.16, 2.3.1.9). Catalysed by acetyl-CoA C-acetyltransferase: AZF00_01715, AZF00_02635, AZF00_03770, AZF00_03975, AZF00_04135, AZF00_05305, AZF00_05335, AZF00_05700, AZF00_06035, AZF00_06040, AZF00_06465, AZF00_10300, AZF00_11130, AZF00_11255, AZF00_11305, AZF00_12295, AZF00_12780, AZF00_13185, AZF00_16365; acetyl-CoA acyltransferase: AZF00_05305, AZF00_05335, AZF00_06465, AZF00_02785, fadA.

Further reactions:
- Hexadecanoic acid <=> Palmitoyl-CoA. ATP + Hexadecanoic acid + CoA <=> AMP + Palmitoyl-CoA + Diphosphate (R01280, EC 6.2.1.3). Catalysed by long-chain-fatty-acid---CoA ligase: AZF00_01725, AZF00_07610, AZF00_17455, AZF00_18065.
- (S)-3-Hydroxybutanoyl-CoA <=> (R)-3-Hydroxybutanoyl-CoA (R03276, EC 5.1.2.3). Catalysed by 3-hydroxyacyl-CoA dehydrogenase / enoyl-CoA hydratase / 3-hydroxybutyryl-CoA epimerase: AZF00_01720, AZF00_02640, AZF00_04035, AZF00_11125, AZF00_11300; 3-hydroxyacyl-CoA dehydrogenase / enoyl-CoA hydratase / 3-hydroxybutyryl-CoA epimerase / enoyl-CoA isomerase: fadB.
- cis,cis-3,6-Dodecadienoyl-CoA <=> trans,cis-Lauro-2,6-dienoyl-CoA (R04756, EC 5.3.3.8). Catalysed by 3-hydroxyacyl-CoA dehydrogenase / enoyl-CoA hydratase / 3-hydroxybutyryl-CoA epimerase / enoyl-CoA isomerase: fadB.
- Primary alcohol <=> Aldehyde. Primary alcohol + NAD+ <=> Aldehyde + NADH + H+ (R00623, EC 1.1.1.1). Catalysed by S-(hydroxymethyl)glutathione dehydrogenase / alcohol dehydrogenase: AZF00_15830.
- Aldehyde <=> Fatty acid. Aldehyde + NAD+ + H2O <=> Fatty acid + NADH + H+ (R00631, EC 1.2.1.3). Catalysed by aldehyde dehydrogenase (NAD+): AZF00_13940, AZF00_17805.
- Fatty acid => omega-Hydroxy fatty acid. Fatty acid + Oxygen + 2 Reduced rubredoxin + 2 H+ <=> omega-Hydroxy fatty acid + 2 Oxidized rubredoxin + H2O (R01347, EC 1.14.15.3). Catalysed by alkane 1-monooxygenase: AZF00_02930, AZF00_08230, AZF00_15755.
- Oxidized rubredoxin => Reduced rubredoxin. 2 Reduced rubredoxin + NAD+ + H+ <=> 2 Oxidized rubredoxin + NADH (R02000, EC 1.18.1.1, 1.18.1.3). Catalysed by 3-phenylpropionate/trans-cinnamate dioxygenase ferredoxin reductase component: AZF00_04650, AZF00_17890; rubredoxin---NAD+ reductase: AZF00_18220.
- Reduced rubredoxin + Alkane => Primary alcohol + Oxidized rubredoxin. Alkane + 2 Reduced rubredoxin + Oxygen + 2 H+ <=> 2 Oxidized rubredoxin + Primary alcohol + H2O (R02281, EC 1.14.15.3). Catalysed by alkane 1-monooxygenase: AZF00_02930, AZF00_08230, AZF00_15755.

Name of this pathway: Fatty acid degradation - Zhongshania aliphaticivorans
KEGG pathway zal00071
Class: Metabolism > Lipid metabolism

Modules complete in this genome:
- beta-Oxidation, acyl-CoA synthesis (M00086)
- beta-Oxidation (M00087)
